One subsystem of 2763658.3 (emmamglass/ProbioticsAndWomensHealth), a genome-scale metabolic model of Ligaoa zhengdingensis: 5 reactions and 18 genes.
The model file names no subsystems; reactions are grouped by the subsystem or pathway that their identifiers have in BiGG, VMH, KEGG or MetaCyc, so a group may be only a fragment of its pathway.
Identifiers like brk:CWS35_01960 are KEGG genes, often of other species, which seem to stand in for this genome's matching genes.

1. ATP:selenate adenylyltransferase, EC 2.7.7.4
   Selenate + ATP <-> PPi + Adenylylselenate  (cytosol)
   Genes: brk:CWS35_01960 or lpv:HYN51_03805 or tfu:Tfu_0420 or pmob:HG718_01310 or rpb:RPB_1042 or rpc:RPC_4017 or nio:NITINOP_1277 or cad:Curi_c25190

2. 5-methyltetrahydropteroyltri-L-glutamate:L-selenohomocysteine Se-methyltransferase, EC 2.1.1.13, 2.1.1.14
   5-Methyltetrahydropteroyltri-L-glutamate + Selenohomocysteine <-> Tetrahydropteroyltri-L-glutamate + Selenomethionine  (cytosol)
   Genes: eel:EUBELI_01383 or fpla:A4U99_10410 or ccel:CCDG5_2045 or ate:Athe_2582 or vbl:L21SP4_00336

3. Hydrogen selenide:NADP+ oxidoreductase, EC 1.8.1.-, 1.8.1.9
   3 NADPH + 4 H+ + Selenite <-> Selenide + 3 H2O + 3 NADP  (cytosol)
   Genes: cdf:CD630_21170 or cpy:Cphy_1503 or mgi:Mflv_0987 or psim:KR76_26690

4. methaneselenol:NADP+ oxidoreductase, EC 1.8.1.9
   Methylselenic acid + 2 NADPH + 3 H+ <-> Methaneselenol + 2 H2O + 2 NADP  (cytosol)
   Genes: cdf:CD630_21170 or cpy:Cphy_1503 or mgi:Mflv_0987 or psim:KR76_26690

5. O-phosphorylhomoserine phosphate-lyase (adding selenocysteine), EC 2.5.1.48
   O-Phosphorylhomoserine + Selenocysteine <-> Selenocystathionine + Phosphate  (cytosol)
   Genes: bfd:NCTC4823_03282

Genes: brk:CWS35_01960, lpv:HYN51_03805, tfu:Tfu_0420, pmob:HG718_01310, rpb:RPB_1042, rpc:RPC_4017, nio:NITINOP_1277, cad:Curi_c25190, eel:EUBELI_01383, fpla:A4U99_10410, ccel:CCDG5_2045, ate:Athe_2582, vbl:L21SP4_00336, cdf:CD630_21170, cpy:Cphy_1503, mgi:Mflv_0987, psim:KR76_26690, bfd:NCTC4823_03282

Subsystem: Selenocompound metabolism